Organism: Homo sapiens
Evidence: text mining, prediction, high-throughput screens or automatic expansion of pathway diagrams; not curated as such by hand

Text-mined or predicted regulation:
1. STAT1 (Signal transducer and activator of transcription 1-alpha/beta) regulates transcription of [this gene product] [PAZAR, DoRothEA confidence D; PMID 17558387]
2. Transcription factors without a cited paper, each regulates transcription of [this gene product]: ARID3A, ATF7, CEBPD, FOXK2, HMBOX1, IRF9, KLF6, MBD1, SOX13, SRF, ZEB2, ZHX1, ZNF175, ZNF318, ZNF766 [ReMap, DoRothEA confidence D]; ATF3 [ENCODE-proximal, ReMap, DoRothEA confidence D]; CEBPA, CTCF, EGR1, ETS1, FOS, GATA2, GATA3, HNF4A, TFAP2C [PAZAR, DoRothEA confidence D]; EP300, FOXA2, HNF4G, IRF3, JUN, NRF1, SREBF1, SREBF2, ZNF274 [ENCODE-proximal]; FOXA1 [ENCODE-proximal, PAZAR, DoRothEA confidence D]; PKNOX1 [ARACNe-GTEx, ReMap, DoRothEA confidence C]

Target: AP4S1
Identifier: Q9Y587
Protein name: AP-4 complex subunit sigma-1